L-threonine biosynthesis in Staphylococcus pseudintermedius

Class: Amino-acid biosynthesis. Proteins placed by automatic annotation (unreviewed entries).

Sub-pathway: L-threonine from L-aspartate
Step 1 of 5: aspartate kinase (EC 2.7.2.4). Genes: EGV54_00540 (A0A3D8ZFP4)
  L-aspartate + ATP = 4-phospho-L-aspartate + ADP [RHEA:23776]
Step 2 of 5: aspartate-semialdehyde dehydrogenase (EC 1.2.1.11). Genes: asd (EGV54_00770, A0A8H9EP38)
  L-aspartate 4-semialdehyde + phosphate + NADP(+) = 4-phospho-L-aspartate + NADPH + H(+) [RHEA:24284]
Step 3 of 5: homoserine dehydrogenase (EC 1.1.1.3). Genes: EGV54_00545 (A0A1B1P146)
  L-homoserine + NADP(+) = L-aspartate 4-semialdehyde + NADPH + H(+) [RHEA:15761]
Step 4 of 5: homoserine kinase (EC 2.7.1.39). Genes: thrB (EGV54_00555, A0A8A7UI89)
  L-homoserine + ATP = O-phospho-L-homoserine + ADP + H(+) [RHEA:13985]
Step 5 of 5: threonine synthase (EC 4.2.3.1). Genes: EGV54_00550 (A0A8A7UDD4)
  O-phospho-L-homoserine + H2O = L-threonine + phosphate [RHEA:10840]
